Lanosterol biosynthesis in Aspergillus coremiiformis

Class: Terpene metabolism. Proteins placed by automatic annotation (unreviewed entries).

Sub-pathway: lanosterol from farnesyl diphosphate
Step 1 of 3: squalene synthase (EC 2.5.1.21). Genes: BDV28DRAFT_155196 (A0A5N6ZFN3)
  2 (2E,6E)-farnesyl diphosphate + NADH + H(+) = squalene + 2 diphosphate + NAD(+) [RHEA:32299]
  2 (2E,6E)-farnesyl diphosphate + NADPH + H(+) = squalene + 2 diphosphate + NADP(+) [RHEA:32295]
Step 2 of 3: squalene monooxygenase (EC 1.14.14.17). Genes: BDV28DRAFT_142415 (A0A5N6YU17)
  squalene + reduced [NADPH--hemoprotein reductase] + O2 = (S)-2,3-epoxysqualene + oxidized [NADPH--hemoprotein reductase] + H2O + H(+) [RHEA:25282]
